Styrene degradation - Rubrivivax gelatinosus
KEGG pathway rge00643
Organism: Rubrivivax gelatinosus (Prokaryotes > Bacteria > Betaproteobacteria > Rubrivivax)
Genes are placed on KEGG's reference pathway by orthology. The organism may not use every step.
Class: Metabolism > Xenobiotics biodegradation and metabolism

[Reactions]
  4-Maleylacetoacetate <=> 4-Fumarylacetoacetate (R03181, EC 5.2.1.2). Catalysed by maleylacetoacetate isomerase: maiA (RGE_23720).
  4-Fumarylacetoacetate => Fumarate + Acetoacetate. Acetoacetate + Fumarate <=> 4-Fumarylacetoacetate + H2O (R01364, EC 3.7.1.2). Catalysed by fumarylacetoacetase: RGE_26760; fumarylacetoacetate (FAA) hydrolase: RGE_02050.
  Acrylamide => Acrylic acid. Acrylic acid + Ammonia <=> Acrylamide + H2O (R05551, EC 3.5.1.4). Catalysed by amidase: RGE_07010, RGE_46080.
  2-Phenylacetamide => Phenylacetic acid. 2-Phenylacetamide + H2O <=> Phenylacetic acid + Ammonia (R02540, EC 3.5.1.4). Catalysed by amidase: RGE_07010, RGE_46080.
